Organism: Aspergillus violaceofuscus CBS 115571. Proteins placed by automatic annotation (unreviewed entries).

Sub-pathway: L-valine from pyruvate
Step 1 of 4: acetolactate synthase (EC 2.2.1.6). Genes: BO99DRAFT_401700 (A0A2V5H8A9), BO99DRAFT_470183 (A0A2V5HJW4)
  2 pyruvate + H(+) = (2S)-2-acetolactate + CO2 [RHEA:25249]
Step 2 of 4: ketol-acid reductoisomerase (NADP(+)) (EC 1.1.1.86); ketol-acid reductoisomerase [NAD(P)(+)] (EC 1.1.1.383). Genes: BO99DRAFT_470971 (A0A2V5HGA5)
  (2R)-2,3-dihydroxy-3-methylbutanoate + NADP(+) = (2S)-2-acetolactate + NADPH + H(+) [RHEA:22068]
  (2R,3R)-2,3-dihydroxy-3-methylpentanoate + NADP(+) = (S)-2-ethyl-2-hydroxy-3-oxobutanoate + NADPH + H(+) [RHEA:13493]
Step 3 of 4: dihydroxy-acid dehydratase (EC 4.2.1.9). Genes: BO99DRAFT_476847 (A0A2V5I4X0)
  (2R)-2,3-dihydroxy-3-methylbutanoate = 3-methyl-2-oxobutanoate + H2O [RHEA:24809]
  (2R,3R)-2,3-dihydroxy-3-methylpentanoate = (S)-3-methyl-2-oxopentanoate + H2O [RHEA:27694]
Step 3 of 4: dihydroxy-acid dehydratase (EC 4.2.1.9). Genes: BO99DRAFT_485510 (A0A2V5GS94), BO99DRAFT_330017 (A0A2V5HWR1)
  (2R,3R)-2,3-dihydroxy-3-methylpentanoate = (S)-3-methyl-2-oxopentanoate + H2O [RHEA:27694]
  (2R)-2,3-dihydroxy-3-methylbutanoate = 3-methyl-2-oxobutanoate + H2O [RHEA:24809]

Not placed at a step:
Other members. Genes: BO99DRAFT_441073 (A0A2V5HHV1)

Pathway: L-valine biosynthesis (amino-acid biosynthesis) in Aspergillus violaceofuscus CBS 115571.
